MapMan bin: External stimuli response > pathogen > defense mechanisms > systemic acquired resistance (SAR) > pipecolic acid metabolism
Species: Utricularia gibba
Database: MapMan bin assignment (PLAZA 5.0)
Identifier: 26.9.3.1.5
Parent bin: External stimuli response > pathogen > defense mechanisms > systemic acquired resistance (SAR)
Child terms with annotated genes: External stimuli response > pathogen > defense mechanisms > systemic acquired resistance (SAR) > pipecolic acid metabolism > cyclodeaminase (SARD4) (1); External stimuli response > pathogen > defense mechanisms > systemic acquired resistance (SAR) > pipecolic acid metabolism > pipecolate oxidase (SOX) (4)

External stimuli response > pathogen > defense mechanisms > systemic acquired resistance (SAR) > pipecolic acid metabolism > cyclodeaminase (SARD4) (1):
- unitig_26.g10201

External stimuli response > pathogen > defense mechanisms > systemic acquired resistance (SAR) > pipecolic acid metabolism > pipecolate oxidase (SOX) (4):
- unitig_32.g11237
- unitig_32.g11238
- unitig_32.g11239
- unitig_748.g7722
